Pathway: IL-17 signaling pathway - Rhinopithecus bieti (black snub-nosed monkey)
KEGG pathway rbb04657
Organism: Rhinopithecus bieti (black snub-nosed monkey) (Eukaryotes > Animals > Mammals > Primates)
Genes are placed on KEGG's reference pathway by orthology. The organism may not use every step.
Class: Organismal Systems > Immune system

The interleukin 17 (IL-17) family, a subset of cytokines consisting of IL-17A-F, plays crucial roles in both acute and chronic inflammatory responses. IL-17A, the hallmark cytokine of the newly defined T helper 17 (TH17) cell subset, has important roles in protecting the host against extracellular pathogens, but also promotes inflammatory pathology in autoimmune disease, whereas IL-17F is mainly involved in mucosal host defense mechanisms. IL-17E (IL-25) is an amplifier of Th2 immune responses. IL-17C has biological functions similar to those of IL-17A. The functions of IL-17B and IL-17D remain largely elusive. The IL-17 family signals via their correspondent receptors and activates downstream pathways that include NF-kappaB, MAPKs and C/EBPs to induce the expression of antimicrobial peptides, cytokines and chemokines. The receptor proximal adaptor Act1 (an NF-kappaB activator 1) is considered as the master mediator in IL-17A signaling. It is likely that Act1 is a common signal adaptor also shared by other members mediated signalings in this family.

Interactions and regulation (reference wiring, genes placed by orthology)
- IL25 activates the complex of IL17RA + IL17RB.
- The complex of IL17RA + IL17RB activates TRADD and the complex of TRAF6 + TRAF3IP2.
- TRADD activates FADD.
- FADD activates CASP8/108512689 [CASP3].
- The complex of TRAF6 + TRAF3IP2 indirectly activates NFKB1/RELA and FOS group (FOS, FOSB, JUN, FOSL1).
- FOS group induces expression of IL4, IL5, IL13, CCL17 and 108541407 [CCL11].
- NFKB1/RELA induces expression of IL4, IL5, IL13, CCL17 and 108541407 [CCL11].
- TRAF3IP2 activates IL17A and IL17RA.
- IL17A activates the complex of IL17RA + IL17RC.
- The complex of IL17RA + IL17RC indirectly activates MAPK3/MAPK1 and GSK3B.
- The complex of IL17RA + IL17RC binds TRAF3IP2.
- TRAF3IP2 activates the complex of TRAF5 + TRAF2.
- TRAF3IP2 activates TRAF6 by ubiquitination.
- TRAF6 activates the complex of MAP3K7 + TAB3 + TAB2 and CEBPB.
- TRAF6 indirectly activates MAPK14 group (MAPK14, MAPK13, MAPK12, MAPK11, MAPK9, MAPK10, MAPK8, MAPK3, MAPK1, MAPK4, MAPK6, MAPK7, MAPK15).
- The complex of MAP3K7 + TAB3 + TAB2 activates the complex of IKBKB + CHUK + IKBKG by phosphorylation.
- The complex of IKBKB + CHUK + IKBKG phosphorylates NFKBIA.
- MAPK14 group activates FOS group.
- FOS group induces expression of 108513563 [CXCL1_2_3] group (108513563 [CXCL1_2_3], 108515821 [CXCL1_2_3], 108523516 [CXCL1_2_3], 108539234 [CXCL1_2_3], 108539235 [CXCL1_2_3]), 108515811 [CXCL5_6] group (108515811 [CXCL5_6], 108523512 [CXCL5_6], 108524192 [CXCL5_6], 108539231 [CXCL5_6], 108539232 [CXCL5_6], 108539233 [CXCL5_6]), CXCL8, CXCL10, CCL2, CCL20, IL6, TNF, PTGS2, CSF3, CSF2, 108539813 [DEFB4], MUC5B, 108518859 [S100A7], S100A8, S100A9, LCN2, MMP1, MMP3, MMP9 and MMP13.
- CEBPB induces expression of 108513563 [CXCL1_2_3] group, 108515811 [CXCL5_6] group, CXCL8, CXCL10, CCL2, CCL20, IL6, TNF, PTGS2, CSF3, CSF2, 108539813 [DEFB4], MUC5B, 108518859 [S100A7], S100A8, S100A9, LCN2, MMP1, MMP3, MMP9 and MMP13.
- The complex of TRAF5 + TRAF2 activates ELAVL1/108542555 [ELAVL1].
- The complex of TRAF5 + TRAF2 inhibits SRSF1.
- GSK3B inhibits CEBPB by phosphorylation.
- MAPK3/MAPK1 inhibits CEBPB by phosphorylation.
- TRAF3 inhibits the complex of IL17RA + IL17RC.
- The complex of TNFAIP3 + ANAPC5 inhibits TRAF6.
- The complex of TNFAIP3 + ANAPC5 binds the complex of IL17RA + IL17RC.
- TBK1 inhibits TRAF3IP2 by phosphorylation.
- NFKB1/RELA induces expression of 108513563 [CXCL1_2_3] group, 108515811 [CXCL5_6] group, CXCL8, CXCL10, CCL2, CCL20, IL6, TNF, PTGS2, CSF3, CSF2, 108539813 [DEFB4], MUC5B, 108518859 [S100A7], S100A8, S100A9, LCN2, MMP1, MMP3, MMP9 and MMP13.
- NFKB1/RELA dissociates from NFKBIA.
- IL17F activates the complex of IL17RA + IL17RC.
- TRAF4/108530161 [TRAF4] inhibits TRAF3IP2.
- IKBKE activates TRAF3IP2 by phosphorylation.
- USP25 inhibits TRAF6 and the complex of TRAF5 + TRAF2.
- IL17C activates the complex of IL17RA + IL17RE.
- The complex of IL17RA + IL17RE activates the complex of TRAF6 + TRAF3IP2.
- The complex of TRAF6 + TRAF3IP2 indirectly activates NFKB1/RELA and FOS group.
- FOS group induces expression of IL1B and IFNG.
- NFKB1/RELA induces expression of IL1B and IFNG.
- IL17B activates IL17RB.
- IL17RB activates the complex of TRAF6 + TRAF3IP2.
- The complex of TRAF6 + TRAF3IP2 indirectly activates NFKB1/RELA and FOS group.

Genes
- MMP1 (108514074): interstitial collagenase [K01388; EC 3.4.24.7]
- MMP3 (108514072): stromelysin-1 [K01394; EC 3.4.24.17]
- MMP9 (108533326): matrix metalloproteinase-9 [K01403; EC 3.4.24.35]
- 108512689: LOW QUALITY PROTEIN: caspase-3-like [K02187; EC 3.4.22.56]
- FADD (108538801): FAS-associated death domain protein [K02373]
- NFKB1 (108532817): nuclear factor NF-kappa-B p105 subunit isoform X1 [K02580]
- GSK3B (108541757): glycogen synthase kinase-3 beta isoform X1 [K03083; EC 2.7.11.26]
- TNF (108520255): tumor necrosis factor isoform X1 [K03156]
- TRADD (108515408): tumor necrosis factor receptor type 1-associated DEATH domain protein isoform X1 [K03171]
- TRAF2 (108542901): TNF receptor-associated factor 2 isoform X1 [K03173; EC 2.3.2.27]
- TRAF3 (108514953): TNF receptor-associated factor 3 [K03174]
- TRAF6 (108535559): TNF receptor-associated factor 6 isoform X1 [K03175; EC 2.3.2.27]
- ANAPC5 (108529637): anaphase-promoting complex subunit 5 isoform X1 [K03352]
- HSP90AB1 (108533442): LOW QUALITY PROTEIN: heat shock protein HSP 90-beta [K04079]
- 108537061: LOW QUALITY PROTEIN: heat shock protein HSP 90-alpha-like [K04079]
- HSP90AA1 (108542298): LOW QUALITY PROTEIN: heat shock protein HSP 90-alpha [K04079]
- MAPK3 (108523695): mitogen-activated protein kinase 3 isoform X1 [K04371; EC 2.7.11.24]
- MAPK1 (108536070): mitogen-activated protein kinase 1 [K04371; EC 2.7.11.24]
- FOS (108534930): proto-oncogene c-Fos [K04379]
- CASP8 (108532002): caspase-8 isoform X1 [K04398; EC 3.4.22.61]
- TAB2 (108536673): TGF-beta-activated kinase 1 and MAP3K7-binding protein 2 [K04404]
- MAP3K7 (108539499): mitogen-activated protein kinase kinase kinase 7 isoform X1 [K04427; EC 2.7.11.25]
- MAPK9 (108517508): mitogen-activated protein kinase 9 isoform X1 [K04440; EC 2.7.11.24]
- MAPK10 (108521141): mitogen-activated protein kinase 10 isoform X1 [K04440; EC 2.7.11.24]
- MAPK8 (108537794): mitogen-activated protein kinase 8 [K04440; EC 2.7.11.24]
- MAPK14 (108528326): mitogen-activated protein kinase 14 isoform X1 [K04441; EC 2.7.11.24]
- MAPK13 (108528327): mitogen-activated protein kinase 13 [K04441; EC 2.7.11.24]
- MAPK12 (108539403): mitogen-activated protein kinase 12 isoform X1 [K04441; EC 2.7.11.24]
- MAPK11 (108539422): mitogen-activated protein kinase 11 [K04441; EC 2.7.11.24]
- JUN (108532921): transcription factor AP-1 [K04448]
- MAPK7 (108516767): mitogen-activated protein kinase 7 isoform X1 [K04464; EC 2.7.11.24]
- CHUK (108535077): inhibitor of nuclear factor kappa-B kinase subunit alpha isoform X1 [K04467; EC 2.7.11.10]
- FOSL1 (108518641): fos-related antigen 1 isoform X1 [K04502]
- IL1B (108541809): interleukin-1 beta [K04519]
- IFNG (108532274): LOW QUALITY PROTEIN: interferon gamma [K04687]
- NFKBIA (108519636): NF-kappa-B inhibitor alpha [K04734]
- RELA (108543519): transcription factor p65 [K04735]
- IL17RA (108535783): interleukin-17 receptor A isoform X1 [K05164]
- IL17RB (108515201): interleukin-17 receptor B isoform X1 [K05165]
- IL17RC (108512285): interleukin-17 receptor C isoform X1 [K05166]
- IL17RE (108512287): LOW QUALITY PROTEIN: interleukin-17 receptor E [K05168]
- IL6 (108529326): interleukin-6 isoform X1 [K05405]
- TBK1 (108529966): LOW QUALITY PROTEIN: serine/threonine-protein kinase TBK1 [K05410; EC 2.7.11.10]
- CSF3 (108527794): granulocyte colony-stimulating factor [K05423]
- CSF2 (108521977): granulocyte-macrophage colony-stimulating factor [K05427]
- IL5 (108529588): interleukin-5 [K05428]
- IL4 (108529583): interleukin-4 isoform X1 [K05430]
- IL13 (108529535): interleukin-13 [K05435]
- IL17A (108513762): interleukin-17A [K05489]
- IL17B (108532061): interleukin-17B [K05490]
- IL17C (108520449): interleukin-17C [K05491]
- IL25 (108523570): interleukin-25 isoform X1 [K05493]
- IL17F (108513743): interleukin-17F [K05494]
- 108513563: C-X-C motif chemokine 1/2/3 [K05505]
- 108515821: C-X-C motif chemokine 1/2/3 [K05505]
- 108523516: C-X-C motif chemokine 1/2/3 [K05505]
- 108539234: C-X-C motif chemokine 1/2/3 [K05505]
- 108539235: C-X-C motif chemokine 1/2/3 [K05505]
- 108515811: C-X-C motif chemokine 5/6 [K05506]
- 108523512: C-X-C motif chemokine 5/6 [K05506]
- 108524192: C-X-C motif chemokine 5/6 [K05506]
- 108539231: C-X-C motif chemokine 5/6 [K05506]
- 108539232: C-X-C motif chemokine 5/6 [K05506]
- 108539233: C-X-C motif chemokine 5/6 [K05506]
- MAPK4 (108533130): mitogen-activated protein kinase 4 isoform X1 [K06855; EC 2.7.11.24]
- MAPK6 (108538201): LOW QUALITY PROTEIN: mitogen-activated protein kinase 6 [K06855; EC 2.7.11.24]
- IKBKB (108540719): inhibitor of nuclear factor kappa-B kinase subunit beta isoform X1 [K07209; EC 2.7.11.10]
- IKBKG (108518784): NF-kappa-B essential modulator [K07210]
- IKBKE (108535149): inhibitor of nuclear factor kappa-B kinase subunit epsilon isoform X1 [K07211; EC 2.7.11.10]
- MMP13 (108514066): collagenase 3 isoform X1 [K07994; EC 3.4.24.-]
- FOSB (108531100): protein fosB isoform X1 [K09029]
- HSP90B1 (108544251): LOW QUALITY PROTEIN: endoplasmin [K09487]
- 108530161: TNF receptor-associated factor 4 [K09848]
- TRAF4 (108539936): LOW QUALITY PROTEIN: TNF receptor-associated factor 4 [K09848]
- TRAF5 (108515877): TNF receptor-associated factor 5 [K09849]
- CXCL8 (108523449): interleukin-8 [K10030]
- CEBPB (108525077): CCAAT/enhancer-binding protein beta [K10048]
- USP25 (108520442): ubiquitin carboxyl-terminal hydrolase 25 [K11849; EC 3.4.19.12]
- TNFAIP3 (108518253): tumor necrosis factor alpha-induced protein 3 isoform X1 [K11859; EC 3.4.19.12]
- PTGS2 (108523178): prostaglandin G/H synthase 2 [K11987; EC 1.14.99.1]
- CXCL10 (108519164): C-X-C motif chemokine 10 [K12671]
- TAB3 (108539169): TGF-beta-activated kinase 1 and MAP3K7-binding protein 3 [K12793]
- SRSF1 (108521646): serine/arginine-rich splicing factor 1 [K12890]
- ELAVL1 (108534584): LOW QUALITY PROTEIN: ELAV-like protein 1 [K13088]
- 108542555: ELAV-like protein 1 [K13088]
- MUC5B (108531306): mucin-5 [K13908]
- CCL2 (108541409): C-C motif chemokine 2 [K14624]
- CCL20 (108537778): C-C motif chemokine 20 isoform X1 [K14625]
- 108541407: C-C motif chemokine 11 [K16597]
- MAPK15 (108536642): mitogen-activated protein kinase 15 isoform X1 [K19603; EC 2.7.11.24]
- CCL17 (108533926): C-C motif chemokine 17 [K21083]
- 108539813: beta-defensin 4A-like [K21100]
- TRAF3IP2 (108512058): adapter protein CIKS isoform X1 [K21124]
- 108518859: protein S100-A7 [K21126]
- S100A8 (108518856): protein S100-A8 [K21127]
- S100A9 (108518864): protein S100-A9 [K21128]
- LCN2 (108512808): lipocalin 2 [K21129]
